# Glycine, serine and threonine metabolism - Bacillus xiamenensis
KEGG pathway bxi00260
Organism: Bacillus xiamenensis (Prokaryotes > Bacteria > Bacilli > Bacillus)
Derived from the reference map by orthology, which does not show that the pathway is active here.
Class: Metabolism > Amino acid metabolism

Threonine biosynthesis, aspartate => homoserine => threonine (module M00018, complete in this genome):
(1) L-Aspartate => 4-Phospho-L-aspartate. ATP + L-Aspartate <=> ADP + 4-Phospho-L-aspartate (R00480, EC 2.7.2.4). Catalysed by aspartate kinase: BK049_00175, BK049_06075, BK049_14470.
(2) 4-Phospho-L-aspartate => L-Aspartate 4-semialdehyde. L-Aspartate 4-semialdehyde + Orthophosphate + NADP+ <=> 4-Phospho-L-aspartate + NADPH + H+ (R02291, EC 1.2.1.11). Catalysed by aspartate-semialdehyde dehydrogenase: BK049_00180.
(3) L-Aspartate 4-semialdehyde <=> L-Homoserine. L-Homoserine + NAD+ <=> L-Aspartate 4-semialdehyde + NADH + H+ (R01773, EC 1.1.1.3). Catalysed by homoserine dehydrogenase: BK049_12540. Alternatively: L-Homoserine + NADP+ <=> L-Aspartate 4-semialdehyde + NADPH + H+ (R01775, EC 1.1.1.3). Catalysed by homoserine dehydrogenase: BK049_12540.
(4) L-Homoserine => O-Phospho-L-homoserine. ATP + L-Homoserine <=> ADP + O-Phospho-L-homoserine (R01771, EC 2.7.1.39). Catalysed by homoserine kinase: BK049_12550.
(5) O-Phospho-L-homoserine => L-Threonine. O-Phospho-L-homoserine + H2O <=> L-Threonine + Orthophosphate (R01466, EC 4.2.3.1). Catalysed by threonine synthase: BK049_03035, BK049_12545.

Betaine biosynthesis, choline => betaine (module M00555, complete in this genome):
(1) Choline => Betaine aldehyde. Choline + NAD+ <=> Betaine aldehyde + NADH + H+ (R08557, EC 1.1.1.1). Catalysed by choline dehydrogenase: BK049_13255. Alternatively: Choline + NADP+ <=> Betaine aldehyde + NADPH + H+ (R08558, EC 1.1.1.1). Catalysed by choline dehydrogenase: BK049_13255.
(2) Betaine aldehyde => Betaine. Betaine aldehyde + NAD+ + H2O <=> Betaine + NADH + 2 H+ (R02565, EC 1.2.1.8). Catalysed by betaine-aldehyde dehydrogenase: BK049_13250. Alternatively: Betaine aldehyde + NADP+ + H2O <=> Betaine + NADPH + 2 H+ (R02566, EC 1.2.1.8). Catalysed by betaine-aldehyde dehydrogenase: BK049_13250.

Serine biosynthesis, glycerate-3P => serine (module M00020, complete in this genome):
(1) 3-Phospho-D-glycerate <=> 3-Phosphonooxypyruvate. 3-Phospho-D-glycerate + NAD+ <=> 3-Phosphonooxypyruvate + NADH + H+ (R01513, EC 1.1.1.95). Catalysed by D-3-phosphoglycerate dehydrogenase / 2-oxoglutarate reductase: BK049_16735.
(2) 3-Phosphonooxypyruvate <=> O-Phospho-L-serine. O-Phospho-L-serine + 2-Oxoglutarate <=> 3-Phosphonooxypyruvate + L-Glutamate (R04173, EC 2.6.1.52). Catalysed by phosphoserine aminotransferase: BK049_03190.
(3) O-Phospho-L-serine => L-Serine. O-Phospho-L-serine + H2O <=> L-Serine + Orthophosphate (R00582, EC 3.1.3.3). Catalysed by phosphoserine phosphatase: BK049_14335.

Glycine cleavage system (module M00621, complete in this genome):
(1) Glycine + Lipoylprotein <=> [Protein]-S8-aminomethyldihydrolipoyllysine + CO2 (R03425, EC 1.4.4.2). Catalysed by glycine cleavage system P protein (glycine dehydrogenase) subunit 1: BK049_15985; glycine cleavage system P protein (glycine dehydrogenase) subunit 2: BK049_15990.
(2) [Protein]-S8-aminomethyldihydrolipoyllysine + Tetrahydrofolate <=> Dihydrolipoylprotein + 5,10-Methylenetetrahydrofolate + Ammonia (R04125, EC 2.1.2.10). Catalysed by glycine cleavage system T protein (aminomethyltransferase): BK049_15980.
(3) Dihydrolipoylprotein => Lipoylprotein. Dihydrolipoylprotein + NAD+ <=> Lipoylprotein + NADH + H+ (R03815, EC 1.8.1.4). Catalysed by dihydrolipoyl dehydrogenase: BK049_01275, BK049_02125, BK049_05585, BK049_16200.
(4) From the substrate of step 2: Glycine + Tetrahydrofolate => Ammonia + 5,10-Methylenetetrahydrofolate. Glycine + Tetrahydrofolate + NAD+ <=> 5,10-Methylenetetrahydrofolate + Ammonia + CO2 + NADH + H+ (R01221, EC 1.4.1.27). Catalysed by glycine cleavage system P protein (glycine dehydrogenase) subunit 1: BK049_15985; glycine cleavage system P protein (glycine dehydrogenase) subunit 2: BK049_15990; dihydrolipoyl dehydrogenase: BK049_01275, BK049_02125, BK049_05585, BK049_16200; glycine cleavage system T protein (aminomethyltransferase): BK049_15980; glycine cleavage system H protein: BK049_12315.

Further reactions:
  L-Aspartate 4-semialdehyde => L-2,4-Diaminobutanoate. L-Glutamate + L-Aspartate 4-semialdehyde <=> 2-Oxoglutarate + L-2,4-Diaminobutanoate (R06977, EC 2.6.1.76). Catalysed by diaminobutyrate-2-oxoglutarate transaminase: BK049_02810.
  Glycine <=> L-Serine. 5,10-Methylenetetrahydrofolate + Glycine + H2O <=> Tetrahydrofolate + L-Serine (R00945, EC 2.1.2.1). Catalysed by glycine hydroxymethyltransferase: BK049_10215.
  L-Serine => Pyruvate. L-Serine <=> Pyruvate + Ammonia (R00220, EC 4.3.1.17, 4.3.1.19). Catalysed by L-serine dehydratase: BK049_00650, BK049_00655; threonine dehydratase: BK049_17370.
  L-Cystathionine <=> L-Cysteine. L-Cystathionine + H2O <=> L-Cysteine + Ammonia + 2-Oxobutanoate (R01001, EC 4.4.1.1). Catalysed by cystathionine gamma-lyase / homocysteine desulfhydrase: BK049_15170.
  L-2,4-Diaminobutanoate => 1,3-Diaminopropane. L-2,4-Diaminobutanoate <=> 1,3-Diaminopropane + CO2 (R07650, EC 4.1.1.86). Catalysed by L-2,4-diaminobutyrate decarboxylase: BK049_02805, BK049_04340.
  Glycine <=> L-2-Amino-3-oxobutanoic acid. Acetyl-CoA + Glycine <=> CoA + L-2-Amino-3-oxobutanoic acid (R00371, EC 2.3.1.29). Catalysed by glycine C-acetyltransferase: BK049_00050.
  L-Threonine => 2-Oxobutanoate. L-Threonine <=> 2-Oxobutanoate + Ammonia (R00996, EC 4.3.1.19). Catalysed by threonine dehydratase: BK049_17370.
  L-Threonine => L-2-Amino-3-oxobutanoic acid. L-Threonine + NAD+ <=> L-2-Amino-3-oxobutanoic acid + NADH + H+ (R01465, EC 1.1.1.103). Catalysed by threonine 3-dehydrogenase: BK049_00055.
  L-Serine => L-Tryptophan. L-Serine + Indoleglycerol phosphate <=> L-Tryptophan + D-Glyceraldehyde 3-phosphate + H2O (R02722, EC 4.2.1.20). Catalysed by tryptophan synthase alpha chain: BK049_16960; tryptophan synthase beta chain: BK049_16955.
  D-Glycerate <=> Hydroxypyruvate. D-Glycerate + NAD+ <=> Hydroxypyruvate + NADH + H+ (R01388, EC 1.1.1.81). Catalysed by glyoxylate/hydroxypyruvate/2-ketogluconate reductase: BK049_11280.
  D-Glycerate <=> Hydroxypyruvate. D-Glycerate + NADP+ <=> Hydroxypyruvate + NADPH + H+ (R01392, EC 1.1.1.79, 1.1.1.81). Catalysed by glyoxylate/hydroxypyruvate/2-ketogluconate reductase: BK049_11280.
  D-Glycerate => 2-Phospho-D-glycerate. D-Glycerate + ATP <=> 2-Phospho-D-glycerate + ADP (R08572, EC 2.7.1.165). Catalysed by glycerate 2-kinase: BK049_08820.
  2-Phospho-D-glycerate <=> 3-Phospho-D-glycerate (R01518, EC 5.4.2.11, 5.4.2.12). Catalysed by 2,3-bisphosphoglycerate-dependent phosphoglycerate mutase: BK049_03760; 2,3-bisphosphoglycerate-independent phosphoglycerate mutase: BK049_11485.

Modules complete in this genome:
  Serine biosynthesis, glycerate-3P => serine (M00020)
  Threonine biosynthesis, aspartate => homoserine => threonine (M00018)
  Betaine biosynthesis, choline => betaine (M00555)
  Glycine cleavage system (M00621)
